ammonia assimilation cycle II

Organism: Oryza glaberrima
Source: OglaberrimaCyc enzyme list, placed on PMN pathways by enzyme name (computationally predicted pathway/genome database)

Identifier: PWY-6964
Synonyms: GS/GOGAT pathway
Pathway class: Ammonia Assimilation
Part of: superpathway of ammonia assimilation (plants)
Evidence in the reference record: computational

Summary (from the reference record of this pathway):
The primary nitrogen assimilation routes in photosynthetic eukaryotes and prokaryotes are nitrogen fixation, nitrate assimilation, and ammonia assimilation. Ammonia is liberated by photorespiration, protein and amino acid metabolism, and the breakdown of nitrogen transport compounds. The rate of ammonia generation during photorespiration is about 10 times the rate of nitrate assimilation. The ammonia released from photorespiration is immediately re-assimilated via the ammonia assimilation cycle. The net result of this cycle is the conversion of one molecule of ammonia to one molecule of glutamate at the expense of one ATP molecule. The pathway includes two steps catalyzed by glutamine synthetase (GS) and glutamate synthase (also known as glutamine oxoglutarate aminotansferase or GOGAT), and thus is often referred to as the GS/GOGAT pathway. Two types of GOGAT are known in photosynthetic organisms - NADH-dependent, and ferredoxin-dependent. NADH-GOGAT is found in the nucleus of vascular plants, fungi, and diatoms (see ammonia assimilation cycle I). The ferredoxin-dependent enzyme is only found in Cyanobacteria and photosynthetic eukaryotes (this pathway). An NADPH-dependent version of GOGAT is found in non-photosynthetic bacteria and archaea (see ammonia assimilation cycle III).

Steps:
1. ammonium + L-glutamate + ATP => H+ + L-glutamine + ADP + phosphate (EC 6.3.1.2; GLUTAMINESYN-RXN)
   enzyme: glutamine synthetase, encoded by ORGLA04G0244300, ORGLA10G0107300, ORGLA03G0294000, ORGLA03G0086500, ORGLA02G0271200
2. 2-oxoglutarate + L-glutamine + 2 reduced ferredoxin [iron-sulfur] cluster + 2 H+ => 2 L-glutamate + 2 oxidized ferredoxin [iron-sulfur] cluster (EC 1.4.7.1; GLUTAMATE-SYNTHASE-FERREDOXIN-RXN)
   enzyme: glutamate dehydrogenase (ferredoxin), encoded by ORGLA07G0193900

Genes (6): ORGLA04G0244300, ORGLA10G0107300, ORGLA03G0294000, ORGLA03G0086500, ORGLA02G0271200, ORGLA07G0193900
